# Nicotinate and nicotinamide metabolism - Anas acuta (northern pintail)
KEGG pathway aacu00760
Organism: Anas acuta (northern pintail) (Eukaryotes > Animals > Birds > Anseriformes)
Genes are placed on KEGG's reference pathway by orthology. The organism may not use every step.
Only part of this genome's gene assignments is listed here.
Class: Metabolism > Metabolism of cofactors and vitamins

[Reactions]
  Nicotinate D-ribonucleotide <=> Deamino-NAD+. ATP + Nicotinate D-ribonucleotide <=> Diphosphate + Deamino-NAD+ (R03005, EC 2.7.7.1, 2.7.7.18). Catalysed by nicotinamide mononucleotide adenylyltransferase: NMNAT1 (137843556), NMNAT2 (137860303), NMNAT3 (137861063).
  Deamino-NAD+ => NAD+. ATP + Deamino-NAD+ + L-Glutamine + H2O <=> AMP + Diphosphate + NAD+ + L-Glutamate (R00257, EC 6.3.5.1). Catalysed by NAD+ synthase (glutamine-hydrolysing): NADSYN1 (137857706).
  Nicotinate D-ribonucleotide <=> Nicotinate. Nicotinate D-ribonucleotide + Diphosphate + ADP + Orthophosphate <=> Nicotinate + 5-Phospho-alpha-D-ribose 1-diphosphate + ATP + H2O + H+ (R01724, EC 6.3.4.21). Catalysed by nicotinate phosphoribosyltransferase: NAPRT (137851560).
  Nicotinate D-ribonucleotide => Nicotinate D-ribonucleoside. Nicotinate D-ribonucleotide + H2O <=> Nicotinate D-ribonucleoside + Orthophosphate (R03346, EC 3.1.3.5). Catalysed by 5'-nucleotidase: NT5C1A (137843016), 137845166, NT5C1B (137854791), 137857212, NT5C2 (137859362), NT5M (137864739); 5'-nucleotidase: NT5E (137854523).
  Nicotinate D-ribonucleoside => Nicotinate D-ribonucleotide. Nicotinate D-ribonucleotide + ADP <=> Nicotinate D-ribonucleoside + ATP (R03347, EC 2.7.1.173). Catalysed by nicotinamide/nicotinate riboside kinase: NMRK2 (137845013), NMRK1 (137848376), 137863185.
  Deamino-NAD+ => Nicotinate D-ribonucleotide. Deamino-NAD+ + H2O <=> AMP + Nicotinate D-ribonucleotide (R03004, EC 3.6.1.22, 3.6.1.9). Catalysed by ectonucleotide pyrophosphatase/phosphodiesterase family member 1/3: ENPP1 (137854245), ENPP3 (137854249); NAD+ diphosphatase: NUDT12 (137848097), NUDT13 (137859791).
  NAD+ => Nicotinamide. NAD+ + H2O <=> Nicotinamide + ADP-ribose (R00102, EC 3.2.2.6). Catalysed by ADP-ribosyl cyclase 2: 137855625; NAD(+) hydrolase SARM1: SARM1 (137842373).
  1-Methylnicotinamide => N1-Methyl-4-pyridone-5-carboxamide. 1-Methylnicotinamide + Oxygen + H2O <=> N1-Methyl-4-pyridone-5-carboxamide + Hydrogen peroxide + H+ (R04085, EC 1.2.3.1). Catalysed by aldehyde oxidase: AOX1 (137858632).
  1-Methylnicotinamide => N1-Methyl-2-pyridone-5-carboxamide. 1-Methylnicotinamide + Oxygen + H2O <=> N1-Methyl-2-pyridone-5-carboxamide + Hydrogen peroxide + H+ (R08408, EC 1.2.3.1). Catalysed by aldehyde oxidase: AOX1.
  NAD+ => Nicotinamide D-ribonucleotide. NAD+ + H2O <=> AMP + Nicotinamide D-ribonucleotide (R00103, EC 3.6.1.22, 3.6.1.9). Catalysed by ectonucleotide pyrophosphatase/phosphodiesterase family member 1/3: ENPP1, ENPP3; NAD+ diphosphatase: NUDT12, NUDT13.
  Nicotinamide D-ribonucleotide <=> NAD+. ATP + Nicotinamide D-ribonucleotide <=> Diphosphate + NAD+ (R00137, EC 2.7.7.1, 2.7.7.18). Catalysed by nicotinamide mononucleotide adenylyltransferase: NMNAT1, NMNAT2, NMNAT3.
  NAD+ => NADP+. ATP + NAD+ <=> ADP + NADP+ (R00104, EC 2.7.1.23). Catalysed by NAD+ kinase: NADK (137843404), NADK2 (137847809).
  NADP+ => Nicotinamide. NADP+ + Nicotinate <=> Nicotinamide + Nicotinic acid adenine dinucleotide phosphate (R00119, EC 2.4.99.20). Catalysed by ADP-ribosyl cyclase 2: 137855625.
  NAD+ => Nicotinamide. NAD+ + Histone N6-acetyl-L-lysine + H2O <=> Nicotinamide + Histone-L-lysine + O-Acetyl-ADP-ribose + H+ (R10633, EC 2.3.1.286). Catalysed by NAD-dependent protein deacetylase sirtuin 3: SIRT3 (137857366); NAD-dependent protein deacetylase sirtuin 5: SIRT5 (137852729); NAD-dependent protein deacetylase sirtuin 7: SIRT7 (137841566).
  NAD+ => Nicotinamide. NAD+ + Protein N6-acetyl-L-lysine + H2O <=> Nicotinamide + Protein lysine + O-Acetyl-ADP-ribose + H+ (R10634, EC 2.3.1.286). Catalysed by NAD-dependent protein deacetylase sirtuin 3: SIRT3; NAD-dependent protein deacetylase sirtuin 5: SIRT5; NAD-dependent protein deacetylase sirtuin 7: SIRT7.
  NAD+ <=> NADP+. NADPH + NAD+ + H+ <=> NADP+ + NADH + H+ (R13176, EC 7.1.1.1). Catalysed by proton-translocating NAD(P)+ transhydrogenase: NNT (137848363).
  Nicotinamide D-ribonucleotide <=> Nicotinamide. Nicotinamide D-ribonucleotide + Diphosphate <=> Nicotinamide + 5-Phospho-alpha-D-ribose 1-diphosphate (R01271, EC 2.4.2.12). Catalysed by nicotinamide phosphoribosyltransferase: NAMPT (137849802).
  Nicotinamide D-ribonucleotide => Nicotinamide-beta-riboside. Nicotinamide D-ribonucleotide + H2O <=> Nicotinamide-beta-riboside + Orthophosphate (R02323, EC 3.1.3.5). Catalysed by 5'-nucleotidase: NT5C1A, 137845166, NT5C1B, 137857212, NT5C2, NT5M; 5'-nucleotidase: NT5E.
  Nicotinamide-beta-riboside => Nicotinamide D-ribonucleotide. ATP + Nicotinamide-beta-riboside <=> ADP + Nicotinamide D-ribonucleotide (R02324, EC 2.7.1.22). Catalysed by nicotinamide/nicotinate riboside kinase: NMRK2, NMRK1, 137863185.
